Menaquinone biosynthesis in Pedobacter rhizosphaerae

Class: Quinol/quinone metabolism. Proteins placed by automatic annotation (unreviewed entries).

Sub-pathway: menaquinol from 1,4-dihydroxy-2-naphthoate
Step 2 of 2: demethylmenaquinone methyltransferase (EC 2.1.1.163). Genes: menG (SAMN04488023_107183, A0A1H9NE72)
  a 2-demethylmenaquinol + S-adenosyl-L-methionine = a menaquinol + S-adenosyl-L-homocysteine + H(+) [RHEA:42640]

Not placed at a step:
Member: futalosine hydrolase (EC 3.2.2.26). Genes: mqnB (SAMN04488023_101249, A0A1H9J860)
  futalosine + H2O = dehypoxanthine futalosine + hypoxanthine [RHEA:25904]
Member: 5,8-dihydroxy-2-naphthoate synthase (EC 4.1.99.29). Genes: mqnD (SAMN04488023_101248, A0A1H9J7V8)
  cyclic dehypoxanthinylfutalosinate = 1,4-dihydroxy-6-naphthoate + dihydroxyacetone [RHEA:33087]
Member: chorismate dehydratase (EC 4.2.1.151). Genes: mqnA (SAMN04488023_105140, A0A1H9M7X0)
  chorismate = 3-[(1-carboxyvinyl)-oxy]benzoate + H2O [RHEA:40051]
